7-cyano-7-deazaguanine biosynthesis in Amycolatopsis umgeniensis

Class: Purine metabolism. Proteins placed by automatic annotation (unreviewed entries).

Member: 6-carboxytetrahydropterin synthase (EC 4.1.2.50). Genes: HDA45_005531 (A0A841BA99), HDA45_006454 (A0A841BAN5)
  7,8-dihydroneopterin 3'-triphosphate + H2O = 6-carboxy-5,6,7,8-tetrahydropterin + triphosphate + acetaldehyde + 2 H(+) [RHEA:27966]
Member: 7-carboxy-7-deazaguanine synthase (EC 4.3.99.3). Genes: queE (HDA45_006453, A0A841B8J9)
  6-carboxy-5,6,7,8-tetrahydropterin + H(+) = 7-carboxy-7-carbaguanine + NH4(+) [RHEA:27974]
Member: 7-cyano-7-deazaguanine synthase (EC 6.3.4.20). Genes: queC (HDA45_006467, A0A841BBQ3)
  7-carboxy-7-carbaguanine + NH4(+) + 2 ATP = 7-cyano-7-carbaguanine + 2 AMP + 2 diphosphate + 2 H(+) [RHEA:27982]
